Folate biosynthesis in Pluralibacter gergoviae FB2

Genome GCF_000757785.1 (Gammaproteobacteria); 7 of 9 orthologous groups present.

- FolE, GTP cyclohydrolase I (COG0302; EC 3.5.4.16): LG71_RS12260 (WP_043082848.1, 221 aa)
- NIF3, GTP cyclohydrolase II (COG0327; EC 3.5.4.16): LG71_RS20830 (WP_043085154.1, 247 aa)
- FolB, Dihydroneopterin aldolase (COG1539; EC 4.1.2.25): LG71_RS00365 (WP_043080739.1, 121 aa), LG71_RS11540 (WP_043082686.1, 120 aa)
- FolK, 7,8-dihydro-6-hydroxymethylpterin-pyrophosphokinase (COG0801; EC 2.7.6.3): LG71_RS23815 (WP_043085949.1, 159 aa)
- FolP, Dihydropteroate synthase (COG0294; EC 2.5.1.15): LG71_RS01080 (WP_043080873.1, 282 aa)
- FolC, Folylpolyglutamate synthase/Dihydrofolate synthase (COG0285; EC 6.3.2.12;EC 6.3.2.17): LG71_RS11450 (WP_043082668.1, 422 aa)
- FolA, Dihydrofolate reductase (COG0262; EC 1.5.1.3): LG71_RS24285 (WP_043086051.1, 159 aa)
Not found in this genome: FolE2 (COG1469), PhoA (COG1785)
